MapMan bin: RNA processing > organelle machinery > ribonuclease activities > endoribonuclease (RNase E)
Species: Petunia axillaris
Database: MapMan bin assignment (PLAZA 5.0)
Identifier: 16.11.1.3
Parent bin: RNA processing > organelle machinery > ribonuclease activities

Genes assigned to this bin (1):
- Peaxi162Scf00300g00515
